Isoleucine, leucine, valine biosynthesis in Mageeibacillus indolicus UPII9-5

Genome GCF_000025225.2 (Clostridia); 1 of 11 orthologous groups present.

- AspB, Alanine aminotransferase (COG0436; EC 2.6.1.2): HMPREF0868_RS04420 (WP_012993502.1, 392 aa), HMPREF0868_RS06050 (WP_012993840.1, 395 aa)
  L-alanine + 2-oxoglutarate = pyruvate + L-glutamate
Not found in this genome: IlvA (COG1171), IlvB (COG0028), IlvH (COG0440), IlvC (COG0059), IlvD (COG0129), LeuA (COG0119), LeuC (COG0065), LeuD (COG0066), IlvE (COG0115), TyrB (COG1448)
